Organism: Cebus imitator. Proteins placed by automatic annotation (unreviewed entries).

Member: tRNA 4-demethylwyosine synthase (AdoMet-dependent) (EC 4.1.3.44). Genes: ENSCCAG00000026643.1 (A0A2K5QP29)
  N(1)-methylguanosine(37) in tRNA(Phe) + pyruvate + S-adenosyl-L-methionine = 4-demethylwyosine(37) in tRNA(Phe) + 5'-deoxyadenosine + L-methionine + CO2 + H2O [RHEA:36347]
Member: tRNA(Phe) 7-[(3-amino-3-carboxypropyl)-4-demethylwyosine(37)-N(4)]-methyltransferase (EC 2.1.1.282). Genes: TYW3 (A0A2K5RW52)
  4-demethyl-7-[(3S)-3-amino-3-carboxypropyl]wyosine(37) in tRNA(Phe) + S-adenosyl-L-methionine = 7-[(3S)-3-amino-3-carboxypropyl]wyosine(37) in tRNA(Phe) + S-adenosyl-L-homocysteine + H(+) [RHEA:36635]

Pathway: wybutosine-tRNA(Phe) biosynthesis (trna modification) in Cebus imitator.
